(R)-pantothenate biosynthesis in Rhodococcus xishaensis

Class: Cofactor biosynthesis. Proteins placed by automatic annotation (unreviewed entries).

Sub-pathway: (R)-pantoate from 3-methyl-2-oxobutanoate
Step 1 of 2: 3-methyl-2-oxobutanoate hydroxymethyltransferase (EC 2.1.2.11). Genes: panB (EGT50_03210, A0A438B3L5)
  (6R)-5,10-methylene-5,6,7,8-tetrahydrofolate + 3-methyl-2-oxobutanoate + H2O = 2-dehydropantoate + (6S)-5,6,7,8-tetrahydrofolate [RHEA:11824]

Sub-pathway: beta-alanine from L-aspartate
Step 1 of 1: aspartate 1-decarboxylase (EC 4.1.1.11). Genes: panD (EGT50_14500, A0A3S3AHD0)
  L-aspartate + H(+) = beta-alanine + CO2 [RHEA:19497]

Sub-pathway: (R)-pantothenate from (R)-pantoate and beta-alanine
Step 1 of 1: pantoate--beta-alanine ligase (AMP-forming) (EC 6.3.2.1). Genes: panC (EGT50_14495, A0A3S3ZHC1)
  (R)-pantoate + beta-alanine + ATP = (R)-pantothenate + AMP + diphosphate + H(+) [RHEA:10912]
